L-homocysteine biosynthesis in Oryzomicrobium terrae

Class: Amino-acid biosynthesis. Proteins placed by automatic annotation (unreviewed entries).

Sub-pathway: L-homocysteine from S-adenosyl-L-homocysteine
Step 1 of 1: adenosylhomocysteinase (EC 3.13.2.1). Genes: ahcY (OTERR_02880, A0A5C1E4W6)
  S-adenosyl-L-homocysteine + H2O = L-homocysteine + adenosine [RHEA:21708]
